Acetyl-CoA biosynthesis in Acetobacter persici

Class: Metabolic intermediate biosynthesis. Proteins placed by automatic annotation (unreviewed entries).

Sub-pathway: acetyl-CoA from acetate
Step 1 of 2: acetate kinase (EC 2.7.2.1). Genes: ackA (DmAi_14880, A0A6V8I782)
  acetate + ATP = acetyl phosphate + ADP [RHEA:11352]
